Tryptophan 2,3-dioxygenase (TDO2, UniProt Q2KIQ5)

Organism: Bos taurus
EC: 1.13.11.11

Function
Heme-dependent dioxygenase that catalyzes the oxidative cleavage of the L-tryptophan (L-Trp) pyrrole ring and converts L-tryptophan to N-formyl-L-kynurenine. Catalyzes the oxidative cleavage of the indole moiety.

Reactions catalysed
L-Tryptophan + Oxygen => N'-Formylkynurenine